Fatty acid beta-oxidation in Pampusana beccarii

Class: Lipid metabolism. Proteins placed by automatic annotation (unreviewed entries).

Member: carnitine O-palmitoyltransferase (EC 2.3.1.21). Genes: Cpt1b (ALOBEC_R13221, A0A7L4FSA7), Cpt1a (ALOBEC_R13433, A0A7L4G5E3)
  (R)-carnitine + hexadecanoyl-CoA = O-hexadecanoyl-(R)-carnitine + CoA [RHEA:12661]
Member: enoyl-CoA hydratase (EC 4.2.1.17); long-chain-3-hydroxyacyl-CoA dehydrogenase (EC 1.1.1.211). Genes: Hadha (ALOBEC_R13251, A0A7L4FTM1)
  a (3S)-3-hydroxyacyl-CoA = a (2E)-enoyl-CoA + H2O [RHEA:16105]
  a 4-saturated-(3S)-3-hydroxyacyl-CoA = a (3E)-enoyl-CoA + H2O [RHEA:20724]
  (3S)-hydroxyhexadecanoyl-CoA + NAD(+) = 3-oxohexadecanoyl-CoA + NADH + H(+) [RHEA:31159]
  (3S)-hydroxydecanoyl-CoA + NAD(+) = 3-oxodecanoyl-CoA + NADH + H(+) [RHEA:31187]
  (3S)-hydroxyhexadecanoyl-CoA = (2E)-hexadecenoyl-CoA + H2O [RHEA:31163]
  (3S)-hydroxyoctanoyl-CoA + NAD(+) = 3-oxooctanoyl-CoA + NADH + H(+) [RHEA:31195]
  (3S)-hydroxytetradecanoyl-CoA + NAD(+) = 3-oxotetradecanoyl-CoA + NADH + H(+) [RHEA:31167]
  (3S)-3-hydroxydodecanoyl-CoA + NAD(+) = 3-oxododecanoyl-CoA + NADH + H(+) [RHEA:31179]
  (3S)-hydroxyoctanoyl-CoA = (2E)-octenoyl-CoA + H2O [RHEA:31199]
  (3S)-3-hydroxydodecanoyl-CoA = (2E)-dodecenoyl-CoA + H2O [RHEA:31075]
  a long-chain (3S)-3-hydroxy fatty acyl-CoA + NAD(+) = a long-chain 3-oxo-fatty acyl-CoA + NADH + H(+) [RHEA:52656]
  1'-[1,2-di-(9Z,12Z-octadecadienoyl)-sn-glycero-3-phospho]-3'-[1-(9Z,12Z-octadecadienoyl)-sn-glycero-3-phospho]-glycerol + (9Z,12Z)-octadecadienoyl-CoA = 1',3'-bis-[1,2-di-(9Z,12Z-octadecadienoyl)-sn-glycero-3-phospho]-glycerol + CoA [RHEA:43672]
  1'-[1,2-di-(9Z,12Z-octadecadienoyl)-sn-glycero-3-phospho]-3'-[1-(9Z,12Z-octadecadienoyl)-sn-glycero-3-phospho]-glycerol + hexadecanoyl-CoA = 1'-[1,2-di-(9Z,12Z-octadecadienoyl)-sn-glycero-3-phospho]-3'-[1-(9Z,12Z-octadecadienoyl)-2-hexadecanoyl-sn-glycero-3-phospho]-glycerol + CoA [RHEA:43680]
  1'-[1,2-di-(9Z,12Z-octadecadienoyl)-sn-glycero-3-phospho]-3'-[1-(9Z,12Z-octadecadienoyl)-sn-glycero-3-phospho]-glycerol + (9Z)-octadecenoyl-CoA = 1'-[1,2-di-(9Z,12Z-octadecadienoyl)-sn-glycero-3-phospho]-3'-[1-(9Z,12Z-octadecadienoyl)-2-(9Z-octadecenoyl)-sn-glycero-3-phospho]-glycerol + CoA [RHEA:43676]
Member: carnitine O-octanoyltransferase (EC 2.3.1.137). Genes: Crot (ALOBEC_R06578, A0A7L4FHH5)
  octanoyl-CoA + (R)-carnitine = O-octanoyl-(R)-carnitine + CoA [RHEA:17177]
  4,8-dimethylnonanoyl-CoA + (R)-carnitine = O-4,8-dimethylnonanoyl-(R)-carnitine + CoA [RHEA:44860]
Other members. Genes: Hsd17b4 (ALOBEC_R05796, A0A7L4FDC4)
